Chromatin organisation > post-translational histone modification > histone deacetylation > HD2 histone deacetylase
Oryza sativa Kitaake, MapMan bin assignment (PLAZA 5.0)

Identifier: 12.3.2.2
Parent bin: Chromatin organisation > post-translational histone modification > histone deacetylation

Genes assigned to this bin (4):
OsKitaake01g441600, OsKitaake05g288800, OsKitaake01g442100, OsKitaake01g441700
